One subsystem of EMBL GEMs Idiomarina planktonica CGMCC 1 12458, a genome-scale metabolic model of Idiomarina planktonica CGMCC 1 12458: 40 reactions and 19 genes.
The model file names no subsystems; reactions are grouped by the subsystem or pathway that their identifiers have in BiGG, VMH, KEGG or MetaCyc, so a group may be only a fragment of its pathway.

reaction | equation | compartment | EC | gene rule | PMID
4 aminobutyrate reversible transport in via proton symport | 4-Aminobutanoate [extracellular space] + H+ [extracellular space] <-> 4-Aminobutanoate [cytosol] + H+ [cytosol] | several | - | - | -
Acetaldehyde reversible transport | Acetaldehyde [extracellular space] <-> Acetaldehyde [cytosol] | several | - | none (spontaneous) | -
L alanine reversible transport via proton symport | L-Alanine [extracellular space] + H+ [extracellular space] <-> L-Alanine [cytosol] + H+ [cytosol] | several | - | WP_086434432.1 | -
Alanine-Sodium symporter | L-Alanine [extracellular space] + Sodium [extracellular space] -> L-Alanine [cytosol] + Sodium [cytosol] | several | - | WP_086434432.1 | -
D arabinose reversible transport | D Arabinose [extracellular space] <-> D Arabinose [cytosol] | several | - | - | -
L arganine reversible transport via proton symport | L-Arginine [extracellular space] + H+ [extracellular space] -> L-Arginine [cytosol] + H+ [cytosol] | several | - | WP_086435041.1 | -
ARGtiDF | L-Arginine [extracellular space] <-> L-Arginine [cytosol] | several | - | WP_086435041.1 | -
Aspartate transport via proton symport (2 H) | L-Aspartate [extracellular space] + 2 H+ [extracellular space] -> L-Aspartate [cytosol] + 2 H+ [cytosol] | several | - | WP_086434018.1 | -
Butyrate transport via proton symport, reversible | Butyrate (n-C4:0) [extracellular space] + H+ [extracellular space] <-> Butyrate (n-C4:0) [cytosol] + H+ [cytosol] | several | - | - | -
Benzoate transport (diffusion) | Benzoate [extracellular space] <-> Benzoate [cytosol] | several | - | none (spontaneous) | -
Choline transport via proton symport | Choline [extracellular space] + H+ [extracellular space] <-> Choline [cytosol] + H+ [cytosol] | several | - | WP_086434254.1 | -
CO2 transporter via diffusion | CO2 [extracellular space] <-> CO2 [cytosol] | several | - | none (spontaneous) | -
Deoxyadenosine transport in via proton symport | Deoxyadenosine [extracellular space] + H+ [extracellular space] -> Deoxyadenosine [cytosol] + H+ [cytosol] | several | - | WP_086434559.1 | -
Deoxycytidine transport in via proton symport | Deoxycytidine [extracellular space] + H+ [extracellular space] -> Deoxycytidine [cytosol] + H+ [cytosol] | several | - | WP_086434559.1 | -
Deoxyuridine transport in via proton symport | Deoxyuridine [extracellular space] + H+ [extracellular space] -> Deoxyuridine [cytosol] + H+ [cytosol] | several | - | WP_086434559.1 | -
Ethanolamine transport via diffusion  extracellular | Ethanolamine [extracellular space] <-> Ethanolamine [cytosol] | several | - | - | -
Fumarate transport via proton symport (2 H) | Fumarate [extracellular space] + 2 H+ [extracellular space] -> Fumarate [cytosol] + 2 H+ [cytosol] | several | - | WP_086434018.1 | -
Glyceraldehyde facilitated diffusion | D-Glyceraldehyde [extracellular space] <-> D-Glyceraldehyde [cytosol] | several | - | - | -
Glycolate transport via proton symport, reversible | Glycolate [extracellular space] + H+ [extracellular space] <-> Glycolate [cytosol] + H+ [cytosol] | several | - | - | -
Glycine reversible transport via proton symport | Glycine [extracellular space] + H+ [extracellular space] <-> Glycine [cytosol] + H+ [cytosol] | several | - | WP_086434432.1 | -
H2O transport via diffusion | H2O [extracellular space] <-> H2O [cytosol] | several | - | none (spontaneous) | -
H2St | Hydrogen sulfide [extracellular space] <-> Hydrogen sulfide [cytosol] | several | - | none (spontaneous) | -
Potassium reversible transport  via proton symport | H+ [extracellular space] + Potassium [extracellular space] -> H+ [cytosol] + Potassium [cytosol] | several | - | WP_086433298.1 | -
LYStiDF | L-Lysine [extracellular space] <-> L-Lysine [cytosol] | several | - | WP_086435041.1 | -
Malate transport via proton symport (2 H) | 2 H+ [extracellular space] + L-Malate [extracellular space] -> 2 H+ [cytosol] + L-Malate [cytosol] | several | - | WP_086434018.1 | -
Methanol diffusion | Methanol [extracellular space] <-> Methanol [cytosol] | several | - | - | -
L methionine reversible transport via proton symport | H+ [extracellular space] + L-Methionine [extracellular space] <-> H+ [cytosol] + L-Methionine [cytosol] | several | - | - | -
Sodium proton antiporter  HNA is 11 | Sodium [cytosol] + H+ [extracellular space] -> H+ [cytosol] + Sodium [extracellular space] | several | - | WP_086435066.1 or WP_086435491.1 or WP_086435493.1 or WP_086435494.1 or WP_086435495.1 or WP_086435496.1 or WP_086435563.1 | -
Ammonia reversible transport | Ammonium [extracellular space] <-> Ammonium [cytosol] | several | - | WP_086435293.1 (can also be spontaneous) | -
O2 transport  diffusion | O2 [extracellular space] <-> O2 [cytosol] | several | - | none (spontaneous) | -
Ornithine transport via diffusion | Ornithine [extracellular space] <-> Ornithine [cytosol] | several | - | WP_086435041.1 | -
Phosphate reversible transport via symport | H+ [extracellular space] + Phosphate [extracellular space] <-> H+ [cytosol] + Phosphate [cytosol] | several | - | WP_086434259.1 or WP_086435255.1 | -
L proline reversible transport via proton symport | H+ [extracellular space] + L-Proline [extracellular space] <-> H+ [cytosol] + L-Proline [cytosol] | several | - | WP_086434202.1 | -
Na+/Proline-L symporter | Sodium [extracellular space] + L-Proline [extracellular space] -> Sodium [cytosol] + L-Proline [cytosol] | several | - | WP_086434202.1 | -
Pyridoxine transport via diffusion | Pyridoxine [extracellular space] <-> Pyridoxine [cytosol] | several | - | - | -
SO4t4 2 | 2 Sodium [extracellular space] + Sulfate [extracellular space] -> 2 Sodium [cytosol] + Sulfate [cytosol] | several | - | WP_086433516.1 | -
Spermidine transport out via proton antiport | Spermidine [cytosol] + H+ [extracellular space] -> H+ [cytosol] + Spermidine [extracellular space] | several | - | WP_086433560.1 | -
Succinate transport via proton symport (2 H) | 2 H+ [extracellular space] + Succinate [extracellular space] -> 2 H+ [cytosol] + Succinate [cytosol] | several | - | WP_086434018.1 | -
Succinate transport via proton symport | H+ [extracellular space] + Succinate [extracellular space] <-> H+ [cytosol] + Succinate [cytosol] | several | - | WP_086434018.1 | -
Uridine transport in via proton symport | H+ [extracellular space] + Uridine [extracellular space] -> H+ [cytosol] + Uridine [cytosol] | several | - | WP_086434559.1 | -

Subsystem: Transport, extracellular